One subsystem of Lelliottia_amnigena_S20_bc20_testmultiplegenomes (TheMEMOLab/SalmonMicrobialGenomeAtlas_SMGA), a genome-scale metabolic model of Lelliottia amnigena: 36 reactions and 73 genes.

reaction | equation | compartment | EC | gene rule | PMID
5-deoxyadenosine nuclosidase | 5-Deoxyadenosine + H2O => 5-deoxyribose + Adenine | cytosol | - | - | -
acetylglutamate kinase | N-acetyl-L-glutamate(2-) + ATP => N-acetyl-L-gamma-glutamyl phosphate(3-) + ADP | cytosol | 2.7.2.8 | Lelliottia_amnigena_S20_bc20__testmultiplegenomes.RAST.CDS.4099 | -
Trans-aconitate methyltransferase | trans-Aconitate + S-Adenosyl-L-methionine => E-3-carboxy-2-pentenedioate 6-methyl ester + S-Adenosyl-L-homocysteine | cytosol | 2.1.1.144 | Lelliottia_amnigena_S20_bc20__testmultiplegenomes.RAST.CDS.6120 | -
acetylornithine transaminase | N(2)-acetyl-L-ornithine + 2-Oxoglutarate <=> 2-acetamido-5-oxopentanoate + L-glutamate | cytosol | 2.6.1.11 | Lelliottia_amnigena_S20_bc20__testmultiplegenomes.RAST.CDS.3609 or Lelliottia_amnigena_S20_bc20__testmultiplegenomes.RAST.CDS.3610 or Lelliottia_amnigena_S20_bc20__testmultiplegenomes.RAST.CDS.3608 or Lelliottia_amnigena_S20_bc20__testmultiplegenomes.RAST.CDS.3607 | -
glutamate 5-kinase | ATP + L-glutamate => ADP + L-Glutamate 5-phosphate | cytosol | 2.7.2.11 | Lelliottia_amnigena_S20_bc20__testmultiplegenomes.RAST.CDS.404 or Lelliottia_amnigena_S20_bc20__testmultiplegenomes.RAST.CDS.405 | -
Glutamate-5-semialdehyde dehydrogenase, reversible | L-Glutamate 5-phosphate + H+ + NADPH <=> L-Glutamate 5-semialdehyde + NADP+ + phosphate | cytosol | - | Lelliottia_amnigena_S20_bc20__testmultiplegenomes.RAST.CDS.403 | -
Adenosylmethionine Decarboxylase | S-Adenosyl-L-methionine + H+ => S-Adenosylmethioninamine + CO2 | cytosol | 4.1.1.50 | Lelliottia_amnigena_S20_bc20__testmultiplegenomes.RAST.CDS.5081 or Lelliottia_amnigena_S20_bc20__testmultiplegenomes.RAST.CDS.5082 | -
allophanate hydrolase | Allophanate + H2O + 3 H+ => 2 CO2 + 2 Ammonium | cytosol | 3.5.1.54 | Lelliottia_amnigena_S20_bc20__testmultiplegenomes.RAST.CDS.8078 and (Lelliottia_amnigena_S20_bc20__testmultiplegenomes.RAST.CDS.8077 or Lelliottia_amnigena_S20_bc20__testmultiplegenomes.RAST.CDS.8076) | -
amidase | 4-Guanidinobutanamide + H2O => 4-Guanidinobutanoate + Ammonium | cytosol | 3.5.1.4 | Lelliottia_amnigena_S20_bc20__testmultiplegenomes.RAST.CDS.425 or Lelliottia_amnigena_S20_bc20__testmultiplegenomes.RAST.CDS.8162 or Lelliottia_amnigena_S20_bc20__testmultiplegenomes.RAST.CDS.426 or Lelliottia_amnigena_S20_bc20__testmultiplegenomes.RAST.CDS.8161 or Lelliottia_amnigena_S20_bc20__testmultiplegenomes.RAST.CDS.8163 | -
amidase | H2O + 2-Phenylacetamide => Ammonium + phenylacetate | cytosol | 3.5.1.11, 3.5.1.4 | Lelliottia_amnigena_S20_bc20__testmultiplegenomes.RAST.CDS.425 or Lelliottia_amnigena_S20_bc20__testmultiplegenomes.RAST.CDS.8162 or Lelliottia_amnigena_S20_bc20__testmultiplegenomes.RAST.CDS.426 or Lelliottia_amnigena_S20_bc20__testmultiplegenomes.RAST.CDS.8161 or Lelliottia_amnigena_S20_bc20__testmultiplegenomes.RAST.CDS.8163 | -
amidase | Acetamide + H2O => Acetate + Ammonium | cytosol | 3.5.1.4 | Lelliottia_amnigena_S20_bc20__testmultiplegenomes.RAST.CDS.8162 or Lelliottia_amnigena_S20_bc20__testmultiplegenomes.RAST.CDS.425 or Lelliottia_amnigena_S20_bc20__testmultiplegenomes.RAST.CDS.8161 or Lelliottia_amnigena_S20_bc20__testmultiplegenomes.RAST.CDS.8163 or Lelliottia_amnigena_S20_bc20__testmultiplegenomes.RAST.CDS.426 | -
amidase | Acrylamide + H2O => acrylate + Ammonium | cytosol | 3.5.1.4 | Lelliottia_amnigena_S20_bc20__testmultiplegenomes.RAST.CDS.426 or Lelliottia_amnigena_S20_bc20__testmultiplegenomes.RAST.CDS.8161 or Lelliottia_amnigena_S20_bc20__testmultiplegenomes.RAST.CDS.8163 or Lelliottia_amnigena_S20_bc20__testmultiplegenomes.RAST.CDS.425 or Lelliottia_amnigena_S20_bc20__testmultiplegenomes.RAST.CDS.8162 | -
Arginine deiminase | L-arginine + H2O => L-citrulline + Ammonium | cytosol | - | Lelliottia_amnigena_S20_bc20__testmultiplegenomes.RAST.CDS.5542 | -
arginine decarboxylase | L-arginine + H+ => agmatinium(2+) + CO2 | cytosol | 4.1.1.19 | Lelliottia_amnigena_S20_bc20__testmultiplegenomes.RAST.CDS.2877 or Lelliottia_amnigena_S20_bc20__testmultiplegenomes.RAST.CDS.2876 | -
agmatinase | agmatinium(2+) + H2O => Putrescine + Urea | cytosol | 3.5.3.11 | Lelliottia_amnigena_S20_bc20__testmultiplegenomes.RAST.CDS.2875 | -
Putrescine Transaminase | 2-Oxoglutarate + Putrescine => 4-Aminobutanal + L-glutamate | cytosol | 2.6.1.29, 2.6.1.82 | Lelliottia_amnigena_S20_bc20__testmultiplegenomes.RAST.CDS.3178 | -
urease | H2O + 2 H+ + Urea => CO2 + 2 Ammonium | cytosol | 3.5.1.5 | ((Lelliottia_amnigena_S20_bc20__testmultiplegenomes.RAST.CDS.3131 or Lelliottia_amnigena_S20_bc20__testmultiplegenomes.RAST.CDS.3130) and Lelliottia_amnigena_S20_bc20__testmultiplegenomes.RAST.CDS.3142 and (Lelliottia_amnigena_S20_bc20__testmultiplegenomes.RAST.CDS.3139 or Lelliottia_amnigena_S20_bc20__testmultiplegenomes.RAST.CDS.3140) and Lelliottia_amnigena_S20_bc20__testmultiplegenomes.RAST.CDS.3141) or ((Lelliottia_amnigena_S20_bc20__testmultiplegenomes.RAST.CDS.3134 or Lelliottia_amnigena_S20_bc20__testmultiplegenomes.RAST.CDS.3133) and Lelliottia_amnigena_S20_bc20__testmultiplegenomes.RAST.CDS.3132 and (Lelliottia_amnigena_S20_bc20__testmultiplegenomes.RAST.CDS.3135 or Lelliottia_amnigena_S20_bc20__testmultiplegenomes.RAST.CDS.3137 or Lelliottia_amnigena_S20_bc20__testmultiplegenomes.RAST.CDS.3138 or Lelliottia_amnigena_S20_bc20__testmultiplegenomes.RAST.CDS.3136)) | -
Arginine succinyltransferase | L-arginine + Succinyl-CoA => CoA + H+ + N2-Succinyl-L-arginine | cytosol | 2.3.1.109 | Lelliottia_amnigena_S20_bc20__testmultiplegenomes.RAST.CDS.7082 | -
Succinylarginine dihydrolase | 2 H2O + 2 H+ + N2-Succinyl-L-arginine => CO2 + 2 Ammonium + N2-Succinyl-L-ornithine | cytosol | 3.5.3.23 | Lelliottia_amnigena_S20_bc20__testmultiplegenomes.RAST.CDS.7076 or Lelliottia_amnigena_S20_bc20__testmultiplegenomes.RAST.CDS.7077 or Lelliottia_amnigena_S20_bc20__testmultiplegenomes.RAST.CDS.7078 | -
Succinylornithine transaminase | 2-Oxoglutarate + N2-Succinyl-L-ornithine => L-glutamate + N2-Succinyl-L-glutamate 5-semialdehyde | cytosol | 2.6.1.81 | Lelliottia_amnigena_S20_bc20__testmultiplegenomes.RAST.CDS.7084 or Lelliottia_amnigena_S20_bc20__testmultiplegenomes.RAST.CDS.7083 or Lelliottia_amnigena_S20_bc20__testmultiplegenomes.RAST.CDS.7085 | -
Succinylglutamic semialdehyde dehydrogenase | H2O + NAD+ + N2-Succinyl-L-glutamate 5-semialdehyde => 2 H+ + NADH + N2-Succinyl-L-glutamate | cytosol | 1.2.1.71 | Lelliottia_amnigena_S20_bc20__testmultiplegenomes.RAST.CDS.7079 or Lelliottia_amnigena_S20_bc20__testmultiplegenomes.RAST.CDS.7080 or Lelliottia_amnigena_S20_bc20__testmultiplegenomes.RAST.CDS.7081 | -
Succinylglutamate desuccinylase | H2O + N2-Succinyl-L-glutamate => L-glutamate + Succinate | cytosol | 3.5.1.96 | Lelliottia_amnigena_S20_bc20__testmultiplegenomes.RAST.CDS.7074 or Lelliottia_amnigena_S20_bc20__testmultiplegenomes.RAST.CDS.7075 | -
Carbamate kinase | ATP + CO2 + Ammonium <=> ADP + Carbamoyl phosphate + 2 H+ | cytosol | 2.7.2.2 | Lelliottia_amnigena_S20_bc20__testmultiplegenomes.RAST.CDS.5543 or Lelliottia_amnigena_S20_bc20__testmultiplegenomes.RAST.CDS.5545 or Lelliottia_amnigena_S20_bc20__testmultiplegenomes.RAST.CDS.5544 | -
Creatinine iminohydrolase | creatinine + H2O + H+ <=> N-Methylhydantoin + Ammonium | cytosol | - | Lelliottia_amnigena_S20_bc20__testmultiplegenomes.RAST.CDS.3617 or Lelliottia_amnigena_S20_bc20__testmultiplegenomes.RAST.CDS.3618 | -
2-dehydro-3-deoxy-phosphogluconate aldolase | 4-hydroxy-2-oxoglutarate(2-) <=> glyoxylate + Pyruvate | cytosol | 4.1.3.16, 4.1.3.42 | Lelliottia_amnigena_S20_bc20__testmultiplegenomes.RAST.CDS.1987 and Lelliottia_amnigena_S20_bc20__testmultiplegenomes.RAST.CDS.1987 | -
methylthioadenosine nucleosidase | 5-Methylthioadenosine + H2O => 5-Methylthio-D-ribose + Adenine | cytosol | 3.2.2.16, 3.2.2.9 | (Lelliottia_amnigena_S20_bc20__testmultiplegenomes.RAST.CDS.5014 or Lelliottia_amnigena_S20_bc20__testmultiplegenomes.RAST.CDS.5015) and (Lelliottia_amnigena_S20_bc20__testmultiplegenomes.RAST.CDS.5014 or Lelliottia_amnigena_S20_bc20__testmultiplegenomes.RAST.CDS.5015) | -
5-methylthioribose kinase | 5-Methylthio-D-ribose + ATP => 5-Methylthio-5-deoxy-D-ribose 1-phosphate + ADP + H+ | cytosol | 2.7.1.100 | Lelliottia_amnigena_S20_bc20__testmultiplegenomes.RAST.CDS.8229 | -
5-Methylthioribose-1-Phosphate Isomerase | 5-Methylthio-5-deoxy-D-ribose 1-phosphate <=> 5-Methylthio-5-deoxy-D-ribulose 1-phosphate | cytosol | 5.3.1.23 | Lelliottia_amnigena_S20_bc20__testmultiplegenomes.RAST.CDS.8228 or Lelliottia_amnigena_S20_bc20__testmultiplegenomes.RAST.CDS.8227 | -
5-Methylthio-5-Deoxy-D-Ribulose 1-Phosphate Dehydratase | 5-Methylthio-5-deoxy-D-ribulose 1-phosphate => 2,3-diketo-5-methylthio-1-phosphopentane + H2O | cytosol | 4.2.1.109 | Lelliottia_amnigena_S20_bc20__testmultiplegenomes.RAST.CDS.8216 or Lelliottia_amnigena_S20_bc20__testmultiplegenomes.RAST.CDS.8217 | -
L-ProlineNADP+ 5-oxidoreductase | NADP+ + L-proline <=> 1-Pyrroline-5-carboxylate + 2 H+ + NADPH | cytosol | - | Lelliottia_amnigena_S20_bc20__testmultiplegenomes.RAST.CDS.335 | -
L-ProlineNAD+ 5-Oxidoreductase | NAD+ + L-proline => 1-Pyrroline-5-carboxylate + 2 H+ + NADH | cytosol | 1.5.1.2, 1.5.99.8 | Lelliottia_amnigena_S20_bc20__testmultiplegenomes.RAST.CDS.335 | -
Proline Dehydrogenase | FAD + L-proline => 1-Pyrroline-5-carboxylate + FADH2 + H+ | cytosol | 1.5.-.-, 1.5.99.8 | Lelliottia_amnigena_S20_bc20__testmultiplegenomes.RAST.CDS.7422 or Lelliottia_amnigena_S20_bc20__testmultiplegenomes.RAST.CDS.7425 or Lelliottia_amnigena_S20_bc20__testmultiplegenomes.RAST.CDS.7424 or Lelliottia_amnigena_S20_bc20__testmultiplegenomes.RAST.CDS.7423 or Lelliottia_amnigena_S20_bc20__testmultiplegenomes.RAST.CDS.7427 or Lelliottia_amnigena_S20_bc20__testmultiplegenomes.RAST.CDS.7426 or Lelliottia_amnigena_S20_bc20__testmultiplegenomes.RAST.CDS.7421 | -
Glutathionylspermidine amidase | Glutathionylspermidine + H2O => Reduced glutathione + Spermidine | cytosol | 3.5.1.-, 3.5.1.78 | Lelliottia_amnigena_S20_bc20__testmultiplegenomes.RAST.CDS.2997 or Lelliottia_amnigena_S20_bc20__testmultiplegenomes.RAST.CDS.2998 | -
Glutathionylspermidine synthetase | ATP + Reduced glutathione + Spermidine => ADP + Glutathionylspermidine + H+ + phosphate | cytosol | 6.3.1.8, 6.3.1.9 | Lelliottia_amnigena_S20_bc20__testmultiplegenomes.RAST.CDS.2997 or Lelliottia_amnigena_S20_bc20__testmultiplegenomes.RAST.CDS.2998 | -
Spermidine acetyltransferase | Acetyl-CoA + Spermidine => N(1)-acetylspermidinium(2+) + CoA + H+ | cytosol | 2.3.1.57 | Lelliottia_amnigena_S20_bc20__testmultiplegenomes.RAST.CDS.6403 | -
Spermidine acetyltransferase (N8) | Acetyl-CoA + Spermidine => CoA + H+ + N(8)-acetylspermidinium(2+) | cytosol | 2.3.1.57, 2.6.1.29 | Lelliottia_amnigena_S20_bc20__testmultiplegenomes.RAST.CDS.6403 | -

Subsystem: Arginine and proline metabolism